A KEGG organism pathway
Organism: Proteiniphilum saccharofermentans (Prokaryotes > Bacteria > Bacteroidota > Proteiniphilum)
The steps and any description are KEGG's general ones. This genome's genes are matched to them by orthology.

[Reaction sequence 1]
1) Acetyl-CoA + Oxaloacetate <=> Citrate. Citrate + CoA <=> Acetyl-CoA + H2O + Oxaloacetate (R00351, EC 2.3.3.1, 2.3.3.5). Catalysed by citrate synthase: PSM36_0889.
2) Citrate <=> Isocitrate. Citrate <=> cis-Aconitate + H2O (R01325, EC 4.2.1.3). Catalysed by aconitate hydratase: PSM36_0887, acn (PSM36_2434). Then: Isocitrate <=> cis-Aconitate + H2O (R01900, EC 4.2.1.3). Catalysed by aconitate hydratase: PSM36_0887, acn. Alternatively: Citrate <=> Isocitrate (R01324, EC 4.2.1.3). Catalysed by aconitate hydratase: PSM36_0887, acn.
3) Isocitrate => 2-Oxoglutarate. Isocitrate + NADP+ <=> Oxalosuccinate + NADPH + H+ (R01899, EC 1.1.1.42). Catalysed by isocitrate dehydrogenase: icd (PSM36_0888), PSM36_0890. Then: Oxalosuccinate <=> 2-Oxoglutarate + CO2 (R00268, EC 1.1.1.42). Catalysed by isocitrate dehydrogenase: icd, PSM36_0890. Alternatively: Isocitrate + NADP+ <=> 2-Oxoglutarate + CO2 + NADPH + H+ (R00267, EC 1.1.1.42). Catalysed by isocitrate dehydrogenase: icd, PSM36_0890.
4) 2-Oxoglutarate + Enzyme N6-(lipoyl)lysine => [Dihydrolipoyllysine-residue succinyltransferase] S-succinyldihydrolipoyllysine. 2-Oxoglutarate + Thiamin diphosphate <=> 3-Carboxy-1-hydroxypropyl-ThPP + CO2 (R00621, EC 1.2.4.2). Catalysed by 2-oxoglutarate dehydrogenase E1 component: odhA (PSM36_2995). Then: 3-Carboxy-1-hydroxypropyl-ThPP + Enzyme N6-(lipoyl)lysine <=> [Dihydrolipoyllysine-residue succinyltransferase] S-succinyldihydrolipoyllysine + Thiamin diphosphate (R03316, EC 1.2.4.2). Catalysed by 2-oxoglutarate dehydrogenase E1 component: odhA. Alternatively: 2-Oxoglutarate + Enzyme N6-(lipoyl)lysine <=> [Dihydrolipoyllysine-residue succinyltransferase] S-succinyldihydrolipoyllysine + CO2 (R01700, EC 1.2.4.2). Catalysed by 2-oxoglutarate dehydrogenase E1 component: odhA.
5) [Dihydrolipoyllysine-residue succinyltransferase] S-succinyldihydrolipoyllysine <=> Succinyl-CoA + Enzyme N6-(dihydrolipoyl)lysine. Succinyl-CoA + Enzyme N6-(dihydrolipoyl)lysine <=> CoA + [Dihydrolipoyllysine-residue succinyltransferase] S-succinyldihydrolipoyllysine (R02570, EC 2.3.1.61). Catalysed by 2-oxoglutarate dehydrogenase E2 component (dihydrolipoamide succinyltransferase): PSM36_2994.
6) Enzyme N6-(dihydrolipoyl)lysine <=> Enzyme N6-(lipoyl)lysine. Enzyme N6-(dihydrolipoyl)lysine + NAD+ <=> Enzyme N6-(lipoyl)lysine + NADH + H+ (R07618, EC 1.8.1.4). Catalysed by dihydrolipoyl dehydrogenase: PSM36_2183, PSM36_2445.
- Alternative to steps 4-5: 2-Oxoglutarate <=> Succinyl-CoA. 2 Reduced ferredoxin + Succinyl-CoA + CO2 + 2 H+ <=> 2 Oxidized ferredoxin + 2-Oxoglutarate + CoA (R01197, EC 1.2.7.11, 1.2.7.3). Catalysed by 2-oxoglutarate/2-oxoacid ferredoxin oxidoreductase subunit alpha: vorB (PSM36_0712), korA (PSM36_2330); 2-oxoglutarate/2-oxoacid ferredoxin oxidoreductase subunit beta: vorA (PSM36_0714), korB (PSM36_2331); 2-oxoglutarate ferredoxin oxidoreductase subunit delta: PSM36_0711; 2-oxoglutarate ferredoxin oxidoreductase subunit gamma: PSM36_0715.
7) Succinyl-CoA <=> Succinate. ATP + Succinate + CoA <=> ADP + Orthophosphate + Succinyl-CoA (R00405, EC 6.2.1.5). Catalysed by succinyl-CoA synthetase alpha subunit: sucD (PSM36_0686); succinyl-CoA synthetase beta subunit: sucC (PSM36_0687).
8) Succinate <=> Fumarate. Quinone + Succinate <=> Hydroquinone + Fumarate (R02164, EC 1.3.5.1). Catalysed by succinate dehydrogenase flavoprotein subunit: sdhA (PSM36_3247); succinate dehydrogenase iron-sulfur subunit: PSM36_3248; succinate dehydrogenase cytochrome b subunit: PSM36_3246.
9) Fumarate <=> (S)-Malate. (S)-Malate <=> Fumarate + H2O (R01082, EC 4.2.1.2). Catalysed by fumarate hydratase, class I: fumA (PSM36_3171); fumarate hydratase, class II: fumC (PSM36_3172).
10) (S)-Malate <=> Oxaloacetate. (S)-Malate + NAD+ <=> Oxaloacetate + NADH + H+ (R00342, EC 1.1.1.37). Catalysed by malate dehydrogenase: mdh (PSM36_2514).

[Reaction sequence 2]
1) Pyruvate + Thiamin diphosphate => 2-(alpha-Hydroxyethyl)thiamine diphosphate. Pyruvate + Thiamin diphosphate <=> 2-(alpha-Hydroxyethyl)thiamine diphosphate + CO2 (R00014, EC 1.2.4.1). Catalysed by pyruvate dehydrogenase E1 component subunit alpha: acoA (PSM36_2448), pdhA (PSM36_1040); pyruvate dehydrogenase E1 component subunit beta: PSM36_2447, pdhB (PSM36_1041).
2) 2-(alpha-Hydroxyethyl)thiamine diphosphate + Enzyme N6-(lipoyl)lysine <=> [Dihydrolipoyllysine-residue acetyltransferase] S-acetyldihydrolipoyllysine + Thiamin diphosphate (R03270, EC 1.2.4.1). Catalysed by pyruvate dehydrogenase E1 component subunit alpha: acoA, pdhA; pyruvate dehydrogenase E1 component subunit beta: PSM36_2447, pdhB.
3) [Dihydrolipoyllysine-residue acetyltransferase] S-acetyldihydrolipoyllysine <=> Acetyl-CoA + Enzyme N6-(dihydrolipoyl)lysine. Acetyl-CoA + Enzyme N6-(dihydrolipoyl)lysine <=> CoA + [Dihydrolipoyllysine-residue acetyltransferase] S-acetyldihydrolipoyllysine (R02569, EC 2.3.1.12). Catalysed by pyruvate dehydrogenase E2 component (dihydrolipoyllysine-residue acetyltransferase): acoC (PSM36_2446), PSM36_1042, PSM36_2185.
- Alternative to steps 1-3: Pyruvate => Acetyl-CoA. Pyruvate + CoA + NAD+ <=> Acetyl-CoA + CO2 + NADH + H+ (R00209, EC 1.2.1.104). Catalysed by pyruvate dehydrogenase E1 component subunit alpha: acoA, pdhA; pyruvate dehydrogenase E1 component subunit beta: PSM36_2447, pdhB; dihydrolipoyl dehydrogenase: PSM36_2183, PSM36_2445; pyruvate dehydrogenase E2 component (dihydrolipoyllysine-residue acetyltransferase): acoC, PSM36_1042, PSM36_2185. Alternatively: 2 Reduced ferredoxin + Acetyl-CoA + CO2 + 2 H+ <=> 2 Oxidized ferredoxin + Pyruvate + CoA (R01196, EC 1.2.7.1, 1.2.7.11). Catalysed by 2-oxoglutarate/2-oxoacid ferredoxin oxidoreductase subunit alpha: vorB, korA; 2-oxoglutarate/2-oxoacid ferredoxin oxidoreductase subunit beta: vorA, korB; pyruvate-ferredoxin/flavodoxin oxidoreductase: nifJ (PSM36_0571). Alternatively: Pyruvate + CoA + Oxidized flavodoxin <=> Acetyl-CoA + CO2 + Reduced flavodoxin (R10866, EC 1.2.8.1). Catalysed by pyruvate-ferredoxin/flavodoxin oxidoreductase: nifJ.
4) Enzyme N6-(dihydrolipoyl)lysine <=> Enzyme N6-(lipoyl)lysine. Reaction R07618 (PSM36_2183, PSM36_2445), as in step 6 of reaction sequence 1.

[Further reactions]
- Oxaloacetate => Phosphoenolpyruvate. ATP + Oxaloacetate <=> ADP + Phosphoenolpyruvate + CO2 (R00341, EC 4.1.1.49). Catalysed by phosphoenolpyruvate carboxykinase (ATP): pckA (PSM36_3393).
- Pyruvate => Oxaloacetate. ATP + Pyruvate + HCO3- <=> ADP + Orthophosphate + Oxaloacetate (R00344, EC 6.4.1.1). Catalysed by pyruvate carboxylase subunit B: PSM36_1434, PSM36_0958.

[Compounds on the reference map, across all species]
Pyruvate; Acetyl-CoA; 2-Oxoglutarate; Oxaloacetate; Succinate; Thiamin diphosphate; Phosphoenolpyruvate; Succinyl-CoA; Fumarate; (S)-Malate; Citrate; Isocitrate; cis-Aconitate; 2-(alpha-Hydroxyethyl)thiamine diphosphate; Oxalosuccinate; 3-Carboxy-1-hydroxypropyl-ThPP; Enzyme N6-(lipoyl)lysine; Enzyme N6-(dihydrolipoyl)lysine; [Dihydrolipoyllysine-residue succinyltransferase] S-succinyldihydrolipoyllysine; [Dihydrolipoyllysine-residue acetyltransferase] S-acetyldihydrolipoyllysine

Name of this pathway: Citrate cycle (TCA cycle) - Proteiniphilum saccharofermentans
KEGG pathway psac00020
Class: Metabolism > Carbohydrate metabolism

The citrate cycle (TCA cycle, Krebs cycle) is an important aerobic pathway for the final steps of the oxidation of carbohydrates and fatty acids. The cycle starts with acetyl-CoA, the activated form of acetate, derived from glycolysis and pyruvate oxidation for carbohydrates and from beta oxidation of fatty acids. The two-carbon acetyl group in acetyl-CoA is transferred to the four-carbon compound of oxaloacetate to form the six-carbon compound of citrate. In a series of reactions two carbons in citrate are oxidized to CO2 and the reaction pathway supplies NADH for use in the oxidative phosphorylation and other metabolic processes. The pathway also supplies important precursor metabolites including 2-oxoglutarate. At the end of the cycle the remaining four-carbon part is transformed back to oxaloacetate. According to the genome sequence data, many organisms seem to lack genes for the full cycle, but contain genes for specific segments.

[Modules complete in this genome]
- Citrate cycle, first carbon oxidation, oxaloacetate => 2-oxoglutarate (M00010)
- Citrate cycle, second carbon oxidation, 2-oxoglutarate => oxaloacetate (M00011)
- Citrate cycle (TCA cycle, Krebs cycle) (M00009)
- Pyruvate oxidation, pyruvate => acetyl-CoA (M00307)

[Related pathways]
- Glycolysis / Gluconeogenesis; Ascorbate and aldarate metabolism; Fatty acid biosynthesis; Oxidative phosphorylation; Arginine biosynthesis; Alanine, aspartate and glutamate metabolism; Valine, leucine and isoleucine degradation; Tyrosine metabolism; D-Amino acid metabolism; Glyoxylate and dicarboxylate metabolism
